MapMan bin: DNA damage response > homologous recombination repair (HR) > Smc5-Smc6 complex > NSE2-SMC5-SMC6 subcomplex > SUMO-ligase component HYP2/NSE2
Species: Petunia axillaris
Database: MapMan bin assignment (PLAZA 5.0)
Identifier: 14.3.6.1.3
Parent bin: DNA damage response > homologous recombination repair (HR) > Smc5-Smc6 complex > NSE2-SMC5-SMC6 subcomplex

Genes assigned to this bin (1):
- Peaxi162Scf00069g01837
